A KEGG organism pathway
Organism: Halorubrum xinjiangense MBLA0028
Projected from a reference pathway through KEGG orthologs, so not all of it need apply to this organism.
Only part of this genome's gene assignments is listed here.

## Reactions
D-Ribose 5-phosphate + D-Glyceraldehyde 3-phosphate + L-Glutamine => Pyridoxal phosphate. D-Ribose 5-phosphate + D-Glyceraldehyde 3-phosphate + L-Glutamine <=> Pyridoxal phosphate + L-Glutamate + 3 H2O + Orthophosphate (R10089, EC 4.3.3.6). Catalysed by pyridoxal 5'-phosphate synthase pdxS subunit: pdxS (ACOZ35_08845).

Name of this pathway: Vitamin B6 metabolism - Halorubrum xinjiangense MBLA0028
KEGG pathway hxj00750
Class: Metabolism > Metabolism of cofactors and vitamins
